Organism: Erithacus rubecula. Proteins placed by automatic annotation (unreviewed entries).

Sub-pathway: L-arginine from L-ornithine and carbamoyl phosphate
Step 2 of 3: argininosuccinate synthase (EC 6.3.4.5). Genes: Ass1 (ERIRUB_R12149, A0A7K7GIU5)
  L-citrulline + L-aspartate + ATP = 2-(N(omega)-L-arginino)succinate + AMP + diphosphate + H(+) [RHEA:10932]

Pathway: L-arginine biosynthesis (amino-acid biosynthesis) in Erithacus rubecula.
